Glycine biosynthesis in Janibacter alkaliphilus

Class: Amino-acid biosynthesis. Proteins placed by automatic annotation (unreviewed entries).

Sub-pathway: glycine from L-serine
Step 1 of 1: glycine hydroxymethyltransferase (EC 2.1.2.1). Genes: glyA (BJY28_001891, A0A852X270)
  (6R)-5,10-methylene-5,6,7,8-tetrahydrofolate + glycine + H2O = (6S)-5,6,7,8-tetrahydrofolate + L-serine [RHEA:15481]
